Methylglyoxal degradation in Talaromyces stipitatus ATCC 10500

Class: Secondary metabolite metabolism. Proteins placed by automatic annotation (unreviewed entries).

Sub-pathway: (R)-lactate from methylglyoxal
Step 1 of 2: lactoylglutathione lyase (EC 4.4.1.5). Genes: TSTA_067690 (B8LY92)
  (R)-S-lactoylglutathione = methylglyoxal + glutathione [RHEA:19069]
Step 2 of 2: hydroxyacylglutathione hydrolase (EC 3.1.2.6). Genes: TSTA_063980 (B8LSS7)
  an S-(2-hydroxyacyl)glutathione + H2O = a 2-hydroxy carboxylate + glutathione + H(+) [RHEA:21864]
